Organism: Pisum sativum
Source: MapMan bin assignment (PLAZA 5.0)

Alpha (6):
Psat6g013080, Psat3g201200, Psat4g132240, Psat1g147640, Psat0s3776g0040, Psat6g001000

Beta (5):
Psat0s398g0040 Psat1g138200 Psat4g076800 Psat5g265560 Psat7g197880

MapMan bin: Carbohydrate metabolism > starch metabolism > degradation > hydrolysis and phosphorolysis > amylase activities
Identifier: 3.2.3.3.1
Parent bin: Carbohydrate metabolism > starch metabolism > degradation > hydrolysis and phosphorolysis
Child terms with annotated genes: Carbohydrate metabolism > starch metabolism > degradation > hydrolysis and phosphorolysis > amylase activities > alpha amylase (6); Carbohydrate metabolism > starch metabolism > degradation > hydrolysis and phosphorolysis > amylase activities > beta amylase (5)
